EMBL GEMs Corynebacterium lipophiloflavum DSM 44291: Cell Envelope Biosynthesis
Organism: Corynebacterium lipophiloflavum DSM 44291
62 reactions and 35 genes.
The model file names no subsystems; reactions are grouped by the subsystem or pathway that their identifiers have in BiGG, VMH, KEGG or MetaCyc, so a group may be only a fragment of its pathway.

1. D-alanine-D-alanine ligase (reversible) (ALAALAr), EC 6.3.2.4
   2 D-Alanine + ATP ⇌ ADP + D-Alanyl-D-alanine + H+ + Phosphate  (cytosol)
   Genes: WP_040423022.1

2. UDP-N-acetylmuramoyl-L-alanyl-D-glutamyl-meso-2,6-diaminopimeloyl-D-alanyl-D-alanine synthetase (UGMDDS), EC 6.3.2.10
   D-Alanyl-D-alanine + ATP + UDP-N-acetylmuramoyl-L-alanyl-D-gamma-glutamyl-meso-2,6-diaminopimelate → ADP + H+ + Phosphate + UDP-N-acetylmuramoyl-L-alanyl-D-glutamyl-meso-2,6-diaminopimeloyl-D-alanyl-D-alanine  (cytosol)
   Genes: WP_006839948.1

3. Phospho-N-acetylmuramoyl-pentapeptide-transferase (meso-2,6-diaminopimelate) (PAPPT3), EC 2.7.8.13
   Undecaprenyl phosphate + UDP-N-acetylmuramoyl-L-alanyl-D-glutamyl-meso-2,6-diaminopimeloyl-D-alanyl-D-alanine → Undecaprenyl-diphospho-N-acetylmuramoyl-L-alanyl-D-glutamyl-meso-2,6-diaminopimeloyl-D-alanyl-D-alanine + UMP  (cytosol)
   Genes: WP_006839949.1

4. UDP-N-acetylglucosamine-N-acetylmuramyl-(pentapeptide)pyrophosphoryl-undecaprenol N-acetylglucosamine transferase (UAGPT3), EC 2.4.1.227
   UDP-N-acetyl-D-glucosamine + Undecaprenyl-diphospho-N-acetylmuramoyl-L-alanyl-D-glutamyl-meso-2,6-diaminopimeloyl-D-alanyl-D-alanine → H+ + Undecaprenyl-diphospho-N-acetylmuramoyl-(N-acetylglucosamine)-L-ala-D-glu-meso-2,6-diaminopimeloyl-D-ala-D-ala + UDP  (cytosol)
   Genes: WP_006839953.1

5. Fatty-acid-CoA thioesterase (decanoate) (FACOAE100), EC 3.1.2.2
   Decanoyl-CoA (n-C10:0CoA) + H2O → Coenzyme A + Decanoate (n-C10:0) + H+  (cytosol)

6. Acyl-[acyl-carrier-protein] synthetase  (n-C10:0) (AACPS8), EC 6.2.1.20
   Acyl carrier protein + ATP + Decanoate (n-C10:0) → AMP + Decanoyl-ACP (n-C10:0ACP) + Diphosphate  (cytosol)
   Genes: WP_006839822.1

7. 3-oxoacyl-[acyl-carrier-protein] synthase (n-C12:0) (3OAS120), EC 2.3.1.86
   Decanoyl-ACP (n-C10:0ACP) + H+ + Malonyl-[acyl-carrier protein] → 3-Oxododecanoyl-[acyl-carrier protein] + Acyl carrier protein + CO2  (cytosol)

8. 3-oxoacyl-[acyl-carrier-protein] reductase (n-C12:0) (3OAR120), EC 2.3.1.86
   3-Oxododecanoyl-[acyl-carrier protein] + H+ + Nicotinamide adenine dinucleotide phosphate - reduced ⇌ (R)-3-Hydroxydodecanoyl-[acyl-carrier protein] + Nicotinamide adenine dinucleotide phosphate  (cytosol)
   Genes: WP_006839414.1 or WP_006839905.1 or WP_040422619.1

9. Acyl-[acyl-carrier-protein] synthetase (n-C14:0) (AACPS1), EC 6.2.1.20
   Acyl carrier protein + ATP + Tetradecanoate (n-C14:0) → AMP + Myristoyl-ACP (n-C14:0ACP) + Diphosphate  (cytosol)
   Genes: WP_006839822.1

10. Acyl-[acyl-carrier-protein] synthetase  (n-C14:1) (AACPS2), EC 6.2.1.20
   Acyl carrier protein + ATP + Tetradecenoate (n-C14:1) → AMP + Diphosphate + Cis-tetradec-7-enoyl-[acyl-carrier protein] (n-C14:1)  (cytosol)
   Genes: WP_006839822.1

11. Acyl-[acyl-carrier-protein] synthetase  (n-C16:0) (AACPS3), EC 6.2.1.20
   Acyl carrier protein + ATP + Hexadecanoate (n-C16:0) → AMP + Palmitoyl-ACP (n-C16:0ACP) + Diphosphate  (cytosol)
   Genes: WP_006839822.1

12. Acyl-[acyl-carrier-protein] synthetase  (n-C16:1) (AACPS4)
   Acyl carrier protein + ATP + Hexadecenoate (n-C16:1) → AMP + Cis-hexadec-9-enoyl-[acyl-carrier protein] (n-C16:1) + Diphosphate  (cytosol)
   Genes: WP_006839822.1

13. Acyl-[acyl-carrier-protein] synthetase  (n-C18:1) (AACPS5)
   Acyl carrier protein + ATP + Octadecenoate (n-C18:1) → AMP + Cis-octadec-11-enoyl-[acyl-carrier protein] (n-C18:1) + Diphosphate  (cytosol)
   Genes: WP_006839822.1

14. Acyl-[acyl-carrier-protein] synthetase  (n-C18:0) (AACPS6), EC 6.2.1.20
   Acyl carrier protein + ATP + Octadecanoate (n-C18:0) → AMP + Octadecanoyl-ACP (n-C18:0ACP) + Diphosphate  (cytosol)
   Genes: WP_006839822.1

15. Acyl-[acyl-carrier-protein] synthetase  (n-C12:0) (AACPS7), EC 6.2.1.
   Acyl carrier protein + ATP + Dodecanoate (n-C12:0) → AMP + Dodecanoyl-ACP (n-C12:0ACP) + Diphosphate  (cytosol)
   Genes: WP_006839822.1

16. Fatty-acid-CoA ligase (dodecanoate transport via vectoral Co-A coupling) (FACOAL120t2pp)
   ATP [cytosol] + Coenzyme A [cytosol] + Dodecanoate (n-C12:0) [periplasm] + H+ [periplasm] → AMP [cytosol] + Dodecanoyl-CoA (n-C12:0CoA) [cytosol] + H+ [cytosol] + Diphosphate [cytosol]
   Genes: WP_006839309.1 or WP_006839771.1 or WP_006839822.1 or WP_006840793.1

17. Fatty-acid-CoA thioesterase (dodecanoate) (FACOAE120), EC 3.1.2.2
   Dodecanoyl-CoA (n-C12:0CoA) + H2O → Coenzyme A + Dodecanoate (n-C12:0) + H+  (cytosol)

18. Fatty-acid-CoA ligase (tetradecanoate transport via vectoral Co-A coupling) (FACOAL140t2pp)
   ATP [cytosol] + Coenzyme A [cytosol] + H+ [periplasm] + Tetradecanoate (n-C14:0) [periplasm] → AMP [cytosol] + H+ [cytosol] + Diphosphate [cytosol] + Tetradecanoyl-CoA (n-C14:0CoA) [cytosol]
   Genes: WP_006839309.1 or WP_006839771.1 or WP_006839822.1 or WP_006840793.1

19. Fatty-acid-CoA thioesterase (tetradecanoate) (FACOAE140), EC 3.1.2.2
   H2O + Tetradecanoyl-CoA (n-C14:0CoA) → Coenzyme A + H+ + Tetradecanoate (n-C14:0)  (cytosol)
   Genes: WP_006840627.1

20. Fatty-acid-CoA ligase (tetradecenoate transport via vectoral Co-A coupling) (FACOAL141t2pp)
   ATP [cytosol] + Coenzyme A [cytosol] + H+ [periplasm] + Tetradecenoate (n-C14:1) [periplasm] → AMP [cytosol] + H+ [cytosol] + Diphosphate [cytosol] + Tetradecenoyl-CoA (n-C14:1CoA) [cytosol]
   Genes: WP_006839309.1 or WP_006839771.1 or WP_006839822.1 or WP_006840793.1

21. Fatty-acid-CoA ligase (hexadecanoate transport via vectoral Co-A coupling) (FACOAL160t2pp)
   ATP [cytosol] + Coenzyme A [cytosol] + H+ [periplasm] + Hexadecanoate (n-C16:0) [periplasm] → AMP [cytosol] + H+ [cytosol] + Palmitoyl-CoA (n-C16:0CoA) [cytosol] + Diphosphate [cytosol]
   Genes: WP_006839309.1 or WP_006839771.1 or WP_006839822.1 or WP_006840793.1

22. Fatty-acid-CoA thioesterase (hexadecanoate) (FACOAE160), EC 3.1.2.22
   H2O + Palmitoyl-CoA (n-C16:0CoA) → Coenzyme A + H+ + Hexadecanoate (n-C16:0)  (cytosol)
   Genes: WP_006840627.1

23. Fatty-acid-CoA ligase (hexadecenoate transport via vectoral Co-A coupling) (FACOAL161t2pp)
   ATP [cytosol] + Coenzyme A [cytosol] + H+ [periplasm] + Hexadecenoate (n-C16:1) [periplasm] → AMP [cytosol] + H+ [cytosol] + Hexadecenoyl-CoA (n-C16:1CoA) [cytosol] + Diphosphate [cytosol]
   Genes: WP_006839309.1 or WP_006839771.1 or WP_006839822.1 or WP_006840793.1

24. Fatty-acid-CoA thioesterase (hexadecenoate) (FACOAE161)
   H2O + Hexadecenoyl-CoA (n-C16:1CoA) → Coenzyme A + H+ + Hexadecenoate (n-C16:1)  (cytosol)
   Genes: WP_006840627.1

25. Fatty-acid-CoA ligase (octadecanoate transport via vectoral Co-A coupling) (FACOAL180t2pp)
   ATP [cytosol] + Coenzyme A [cytosol] + H+ [periplasm] + Octadecanoate (n-C18:0) [periplasm] → AMP [cytosol] + H+ [cytosol] + Diphosphate [cytosol] + Stearoyl-CoA (n-C18:0CoA) [cytosol]
   Genes: WP_006839309.1 or WP_006839771.1 or WP_006839822.1 or WP_006840793.1

26. Fatty-acid-CoA thioesterase (octadecanoate) (FACOAE180), EC 3.1.2.2
   H2O + Stearoyl-CoA (n-C18:0CoA) → Coenzyme A + H+ + Octadecanoate (n-C18:0)  (cytosol)

27. Fatty-acid-CoA ligase (octadecenoate transport via vectoral Co-A coupling) (FACOAL181t2pp)
   ATP [cytosol] + Coenzyme A [cytosol] + H+ [periplasm] + Octadecenoate (n-C18:1) [periplasm] → AMP [cytosol] + H+ [cytosol] + Octadecenoyl-CoA (n-C18:1CoA) [cytosol] + Diphosphate [cytosol]
   Genes: WP_006839309.1 or WP_006839771.1 or WP_006839822.1 or WP_006840793.1

28. Fatty-acid-CoA thioesterase (octadecenoate) (FACOAE181)
   H2O + Octadecenoyl-CoA (n-C18:1CoA) → Coenzyme A + H+ + Octadecenoate (n-C18:1)  (cytosol)

29. Fatty-acid-CoA ligase (octanoate transport via vectoral Co-A coupling) (FACOAL80t2pp)
   ATP [cytosol] + Coenzyme A [cytosol] + H+ [periplasm] + Octanoate (n-C8:0) [periplasm] → AMP [cytosol] + H+ [cytosol] + Octanoyl-CoA (n-C8:0CoA) [cytosol] + Diphosphate [cytosol]
   Genes: WP_006839309.1 or WP_006839771.1 or WP_006839822.1 or WP_006840793.1

30. Glucosamine-1-phosphate N-acetyltransferase (G1PACT), EC 2.3.1.157
   Acetyl-CoA + D-Glucosamine 1-phosphate → N-Acetyl-D-glucosamine 1-phosphate + Coenzyme A + H+  (cytosol)
   Genes: WP_040423129.1

31. UDP-N-acetylglucosamine diphosphorylase (UAGDP), EC 2.7.7.23
   N-Acetyl-D-glucosamine 1-phosphate + H+ + UTP → Diphosphate + UDP-N-acetyl-D-glucosamine  (cytosol)
   Genes: WP_040423129.1

32. UDP-N-acetylglucosamine 1-carboxyvinyltransferase (UAGCVT), EC 2.5.1.7
   Phosphoenolpyruvate + UDP-N-acetyl-D-glucosamine → Phosphate + UDP-N-acetyl-3-O-(1-carboxyvinyl)-D-glucosamine  (cytosol)
   Genes: WP_006840654.1

33. UDP-N-acetylenolpyruvoylglucosamine reductase (UAPGR), EC 1.3.1.98
   H+ + Nicotinamide adenine dinucleotide phosphate - reduced + UDP-N-acetyl-3-O-(1-carboxyvinyl)-D-glucosamine → Nicotinamide adenine dinucleotide phosphate + UDP-N-acetylmuramate  (cytosol)
   Genes: WP_050758245.1

34. UDP-N-acetylmuramoyl-L-alanine synthetase (UAMAS), EC 6.3.2.8
   L-Alanine + ATP + UDP-N-acetylmuramate → ADP + H+ + Phosphate + UDP-N-acetylmuramoyl-L-alanine  (cytosol)
   Genes: WP_006839954.1

35. UDP-N-acetylmuramoyl-L-alanyl-D-glutamate synthetase (UAMAGS), EC 6.3.2.9
   ATP + D-Glutamate + UDP-N-acetylmuramoyl-L-alanine → ADP + H+ + Phosphate + UDP-N-acetylmuramoyl-L-alanyl-D-glutamate  (cytosol)
   Genes: WP_006839950.1

36. UDP-N-acetylmuramoyl-L-alanyl-D-glutamyl-meso-2,6-diaminopimelate synthetase (UAAGDS), EC 6.3.2.13
   Meso-2,6-Diaminoheptanedioate + ATP + UDP-N-acetylmuramoyl-L-alanyl-D-glutamate → ADP + H+ + Phosphate + UDP-N-acetylmuramoyl-L-alanyl-D-gamma-glutamyl-meso-2,6-diaminopimelate  (cytosol)
   Genes: WP_006839947.1 or WP_040422327.1

37. Alpha-D-glucose cytidylyltransferase (G1PCTYT), EC 2.7.7.33
   CTP + D-Glucose 1-phosphate + H+ ⇌ Diphosphate + CDP-glucose  (cytosol)

38. CDP glucose 4 6 dehydratase (CDPGLC46DH), EC 4.2.1.45
   CDP-glucose → H2O + CDP-4-dehydro-6-deoxy-D-glucose  (cytosol)

39. CDP 4 dehydro 6 deoxyglucose reductase (CDP4D6DGLCRx)
   H+ + Nicotinamide adenine dinucleotide - reduced + CDP-4-dehydro-6-deoxy-D-glucose → H2O + Nicotinamide adenine dinucleotide + CDP-4-dehydro-3-6-dideoxy-D-glucose  (cytosol)

40. CDP abequose synthase (CDPABEQS)
   H+ + Nicotinamide adenine dinucleotide - reduced + CDP-4-dehydro-3-6-dideoxy-D-glucose → Nicotinamide adenine dinucleotide + CDP-abequose  (cytosol)

41. Abequosyl transferase (UDCPAT)
   CDP-abequose + Undecaprenyl diphosphate galactose-rhamnose-mannose → CDP + H+ + Undecaprenyl diphosphate galactose-rhamnose-mannose-abequose  (cytosol)

42. O-antigen Acetyl-Transferase (OACT)
   Acetyl-CoA + Undecaprenyl diphosphate galactose-rhamnose-mannose-abequose → Coenzyme A + Undecaprenyl diphosphate galactose-rhamnose-mannose-abequose-acetyl  (cytosol)

43. Glucose-1-phosphate thymidylyltransferase (G1PTT), EC 2.7.7.24
   DTTP + D-Glucose 1-phosphate + H+ → DTDPglucose + Diphosphate  (cytosol)
   Genes: WP_040422149.1

44. DTDPglucose 4,6-dehydratase (TDPGDH), EC 4.2.1.46
   DTDPglucose → DTDP-4-dehydro-6-deoxy-D-glucose + H2O  (cytosol)
   Genes: WP_006839179.1 or WP_006839322.1 or WP_006839583.1

45. DTDP-4-dehydrorhamnose 3,5-epimerase (TDPDRE), EC 5.1.3.13
   DTDP-4-dehydro-6-deoxy-D-glucose → DTDP-4-dehydro-6-deoxy-L-mannose  (cytosol)

46. DTDP-4-dehydrorhamnose reductase (TDPDRR), EC 1.1.1.133
   DTDP-4-dehydro-6-deoxy-L-mannose + H+ + Nicotinamide adenine dinucleotide phosphate - reduced → DTDP-L-rhamnose + Nicotinamide adenine dinucleotide phosphate  (cytosol)
   Genes: WP_006839320.1

47. Rhamnosyl transferase (UDCPRT)
   DTDP-L-rhamnose + Undecaprenyl diphosphate galactose → DTDP + H+ + Undecaprenyl diphosphate galactose-rhamnose  (cytosol)

48. Mannosyl transferase (UDCPMT)
   GDP-D-mannose + Undecaprenyl diphosphate galactose-rhamnose → GDP + H+ + Undecaprenyl diphosphate galactose-rhamnose-mannose  (cytosol)

49. UTP-glucose-1-phosphate uridylyltransferase (irreversible) (GALUi), EC 2.7.7.9
   D-Glucose 1-phosphate + H+ + UTP → Diphosphate + UDPglucose  (cytosol)
   Genes: WP_006841059.1

50. UDPglucose 6-dehydrogenase (UDPGD), EC 1.1.1.22
   H2O + 2 Nicotinamide adenine dinucleotide + UDPglucose → 3 H+ + 2 Nicotinamide adenine dinucleotide - reduced + UDP-D-glucuronate  (cytosol)
   Genes: WP_040422819.1

51. Glutamine-fructose-6-phosphate transaminase (GF6PTA), EC 2.6.1.16
   D-Fructose 6-phosphate + L-Glutamine → D-Glucosamine 6-phosphate + L-Glutamate  (cytosol)
   Genes: WP_083789486.1

52. Glutamate racemase (GLUR), EC 5.1.1.3
   D-Glutamate ⇌ L-Glutamate  (cytosol)
   Genes: WP_050758292.1

53. Myo-inositol 1-phosphatase (MI1PP), EC 3.1.3.25
   H2O + 1D-myo-Inositol 1-phosphate → Myo-Inositol + Phosphate  (cytosol)
   Genes: WP_006839997.1 or WP_006840168.1 or WP_006841186.1 or WP_006841187.1

54. Murein polymerizing transglycosylase (MPTGex)
   2 Undecaprenyl-diphospho-N-acetylmuramoyl-(N-acetylglucosamine)-L-ala-D-glu-meso-2,6-diaminopimeloyl-D-ala-D-ala → 2 H+ + Two linked disacharide pentapeptide murein units (uncrosslinked, middle of chain) + 2 Undecaprenyl diphosphate  (extracellular space)
   Genes: WP_006841258.1

55. Murein crosslinking transpeptidase 1A:(A2pm->D-ala) (periplasm) (MCTP1Aex)
   Two linked disacharide pentapeptide murein units (uncrosslinked, middle of chain) → D-Alanine + Two disacharide linked murein units, pentapeptide crosslinked tetrapeptide (A2pm->D-ala) (middle of chain)  (extracellular space)
   Genes: WP_006841258.1

56. Murein crosslinking transpeptidase 1B:(A2pm->A2pm) (periplasm) (MCTP1Bex)
   Two linked disacharide pentapeptide murein units (uncrosslinked, middle of chain) → D-Alanyl-D-alanine + Two disacharide linked murein units, pentapeptide corsslinked tripeptide (A2pm->A2pm) (middle of chain)  (extracellular space)
   Genes: WP_006841258.1

57. Murein polymerizing transglycosylase 2 (three linked units) (MPTG2ex)
   Two linked disacharide pentapeptide murein units (uncrosslinked, middle of chain) + Undecaprenyl-diphospho-N-acetylmuramoyl-(N-acetylglucosamine)-L-ala-D-glu-meso-2,6-diaminopimeloyl-D-ala-D-ala → H+ + Three linked disacharide pentapeptide murein units (uncrosslinked, middle of chain) + Undecaprenyl diphosphate  (extracellular space)
   Genes: WP_006841258.1

58. Murein crosslinking transpeptidase 1A:(A2pm->D-ala) (periplasm) (MCTP2Aex)
   Three linked disacharide pentapeptide murein units (uncrosslinked, middle of chain) → 2 D-Alanine + Three disacharide linked murein units (pentapeptide crosslinked tetrapeptide (A2pm->D-ala) tetrapeptide corsslinked tetrapeptide (A2pm->D-ala)) (middle of chain)  (extracellular space)
   Genes: WP_006841258.1

59. Undecaprenyl-diphosphatase (UDCPDP)
   H2O + Undecaprenyl diphosphate → H+ + Phosphate + Undecaprenyl phosphate  (cytosol)
   Genes: WP_040422762.1

60. Undecaprenol-phosphate galactosephosphotransferase (UDCPGT)
   2 H+ + Undecaprenyl phosphate + UDPgalactose → UMP + Undecaprenyl diphosphate galactose  (cytosol)

61. GDP-mannose phyrophosphatase (GDPMNP), EC 3.6.1.21
   GDP-D-mannose + H2O → GMP + 2 H+ + D-Mannose 1-phosphate  (cytosol)

62. Mannose-1-phosphate guanylyltransferase (GDP) (MAN1PT2), EC 2.7.7.22
   GDP + H+ + D-Mannose 1-phosphate → GDP-D-mannose + Phosphate  (cytosol)
   Genes: WP_006839614.1